cholesterol biosynthesis II (via 24,25-dihydrolanosterol) in Scytosiphon promiscuus
Subsystem of fwgem Scytosiphon promiscuus MALE, a genome-scale metabolic model of Scytosiphon promiscuus. It holds 6 reactions and 11 genes.

- lathosterol + 2 a ferrocytochrome b5 + dioxygen + 2 H+ → 7-dehydrocholesterol + 2 a ferricytochrome b5 + 2 H2O in the cytosol. 5alpha-cholest-7-en-3beta-ol, NADH:oxygen 5-oxidoreductase, encoded by (S_promiscuus_M_contig10_1211_1) or (S_promiscuus_M_contig2_4810_1).
- 7-dehydrocholesterol + NADPH + H+ → cholesterol + NADP+ in the cytosol. Cholesterol:NADP+ delta7-oxidoreductase, encoded by (S_promiscuus_M_contig6_16077_1) or (S_promiscuus_M_contig8_18228_1).
- 3 dioxygen + 3 a reduced [NADPH-hemoprotein reductase] + 24,25-dihydrolanosterol → 4,4-dimethyl-5-α-cholesta-8,14-dien-3-β-ol + formate + 4 H2O + 3 an oxidized [NADPH-hemoprotein reductase] + H+ in the cytosol. 24,25-dihydrolanosterol 14-demethylase, encoded by (S_promiscuus_M_contig9_19111_1) or (S_promiscuus_M_contig45_13662_1 and S_promiscuus_M_contig48_14039_1 and S_promiscuus_M_contig48_14038_1).
- H+ + 4,4-dimethyl-5-α-cholesta-8,14-dien-3-β-ol + NADPH → 4,4-dimethyl-5α-cholesta-8-en-3β-ol + NADP+ in the cytosol. RXN66-14, encoded by (S_promiscuus_M_contig2_4766_1) or (S_promiscuus_M_contig48_14010_1).
- 4,4-dimethyl-5α-cholesta-8-en-3β-ol + 3 dioxygen + 6 a ferrocytochrome b5 + 5 H+ → 4α-carboxy-4β-methyl-5α-cholesta-8-en-3β-ol + 6 a ferricytochrome b5 + 4 H2O in the cytosol. C-4 methylsterol oxidase, encoded by S_promiscuus_M_contig28_8262_1.
- 4α-methyl-5α-cholesta-8-en-3-ol + 3 dioxygen + 6 a ferrocytochrome b5 + 5 H+ → 4α-carboxy-5α-cholesta-8-en-3β-ol + 6 a ferricytochrome b5 + 4 H2O in the cytosol. 4α-methyl-cholesta-8-enol 4- monooxygenase, encoded by S_promiscuus_M_contig28_8262_1.

Genes: S_promiscuus_M_contig10_1211_1, S_promiscuus_M_contig2_4810_1, S_promiscuus_M_contig9_19111_1, S_promiscuus_M_contig45_13662_1, S_promiscuus_M_contig48_14039_1, S_promiscuus_M_contig48_14038_1, S_promiscuus_M_contig28_8262_1, S_promiscuus_M_contig2_4766_1, S_promiscuus_M_contig48_14010_1, S_promiscuus_M_contig6_16077_1, S_promiscuus_M_contig8_18228_1